A KEGG organism pathway
Organism: Aequorivita ciconiae (Prokaryotes > Bacteria > Bacteroidota > Aequorivita)
Derived from the reference map by orthology, which does not show that the pathway is active here.

Reaction sequence 1 (genes listed for only part of it):
(1) UDP-N-acetyl-alpha-D-glucosamine => UDP-3-O-(3-hydroxytetradecanoyl)-N-acetylglucosamine. (3R)-3-Hydroxytetradecanoyl-[acyl-carrier protein] + UDP-N-acetyl-alpha-D-glucosamine <=> Acyl-carrier protein + UDP-3-O-(3-hydroxytetradecanoyl)-N-acetylglucosamine (R04567, EC 2.3.1.129). Catalysed by UDP-N-acetylglucosamine acyltransferase: EI546_02250.
(2) UDP-3-O-(3-hydroxytetradecanoyl)-N-acetylglucosamine => UDP-3-O-(3-hydroxytetradecanoyl)-D-glucosamine. UDP-3-O-(3-hydroxytetradecanoyl)-N-acetylglucosamine + H2O <=> UDP-3-O-(3-hydroxytetradecanoyl)-D-glucosamine + Acetate (R04587, EC 3.5.1.108). Catalysed by UDP-3-O-[3-hydroxymyristoyl] N-acetylglucosamine deacetylase / 3-hydroxyacyl-[acyl-carrier-protein] dehydratase: EI546_02255.
(3) UDP-3-O-(3-hydroxytetradecanoyl)-D-glucosamine => UDP-2,3-bis(3-hydroxytetradecanoyl)glucosamine. UDP-3-O-(3-hydroxytetradecanoyl)-D-glucosamine + (3R)-3-Hydroxytetradecanoyl-[acyl-carrier protein] <=> UDP-2,3-bis(3-hydroxytetradecanoyl)glucosamine + Acyl-carrier protein (R04550, EC 2.3.1.191). Catalysed by UDP-3-O-[3-hydroxymyristoyl] glucosamine N-acyltransferase: EI546_02240, lpxD (EI546_02260), lpxD (EI546_04530).
(4) UDP-2,3-bis(3-hydroxytetradecanoyl)glucosamine => Lipid X. UDP-2,3-bis(3-hydroxytetradecanoyl)glucosamine + H2O <=> UMP + Lipid X (R04549, EC 3.6.1.54). Catalysed by UDP-2,3-diacylglucosamine hydrolase: EI546_11680.
(5) UDP-2,3-bis(3-hydroxytetradecanoyl)glucosamine + Lipid X => Lipid A disaccharide. UDP-2,3-bis(3-hydroxytetradecanoyl)glucosamine + Lipid X <=> UDP + Lipid A disaccharide (R04606, EC 2.4.1.182). Catalysed by lipid-A-disaccharide synthase: EI546_07265.
(6) Lipid A disaccharide => 2,3,2'3'-Tetrakis(3-hydroxytetradecanoyl)-D-glucosaminyl-1,6-beta-D-glucosamine 1,4'-bisphosphate. ATP + Lipid A disaccharide <=> ADP + 2,3,2'3'-Tetrakis(3-hydroxytetradecanoyl)-D-glucosaminyl-1,6-beta-D-glucosamine 1,4'-bisphosphate (R04657, EC 2.7.1.130). Catalysed by tetraacyldisaccharide 4'-kinase: lpxK (EI546_00385).
(7) 2,3,2'3'-Tetrakis(3-hydroxytetradecanoyl)-D-glucosaminyl-1,6-beta-D-glucosamine 1,4'-bisphosphate => 3-Deoxy-D-manno-octulosonyl-lipid IV(A). 2,3,2'3'-Tetrakis(3-hydroxytetradecanoyl)-D-glucosaminyl-1,6-beta-D-glucosamine 1,4'-bisphosphate + CMP-3-deoxy-D-manno-octulosonate <=> 3-Deoxy-D-manno-octulosonyl-lipid IV(A) + CMP (R04658, EC 2.4.99.12). Catalysed by 3-deoxy-D-manno-octulosonic-acid transferase: EI546_15215.
(8) 3-Deoxy-D-manno-octulosonyl-lipid IV(A) => KDO2-lipid IVA. 3-Deoxy-D-manno-octulosonyl-lipid IV(A) + CMP-3-deoxy-D-manno-octulosonate <=> KDO2-lipid IVA + CMP (R05074, EC 2.4.99.13). Catalysed by 3-deoxy-D-manno-octulosonic-acid transferase: EI546_15215.
(9) KDO2-lipid IVA => Lauroyl-KDO2-lipid IV(A). Dodecanoyl-[acyl-carrier protein] + KDO2-lipid IVA <=> Lauroyl-KDO2-lipid IV(A) + Acyl-carrier protein (R05146, EC 2.3.1.241). Catalysed by Kdo2-lipid IVA lauroyltransferase/acyltransferase: EI546_05825.
(10) Lauroyl-KDO2-lipid IV(A) => KDO2-lipid A. Reaction R05075. No gene is listed for this step.

Further reactions:
* Octadecanoyl-[acyl-carrier protein] + H. pylori KDO2-lipid IVA <=> Stearoyl-KDO2-lipid IVA + Acyl-carrier protein (R12193, EC 2.3.1.-). Catalysed by Kdo2-lipid IVA lauroyltransferase/acyltransferase: EI546_05825.
* 3-Deoxy-D-manno-octulosonyl-lipid IV(A) + CMP-3-deoxy-D-manno-octulosonate <=> Di[3-deoxy-D-manno-octulosonyl]-lipid IV(A) + CMP (R06285, EC 2.4.99.13). Catalysed by 3-deoxy-D-manno-octulosonic-acid transferase: EI546_15215.

The pathway described above: Lipopolysaccharide biosynthesis - Aequorivita ciconiae
KEGG pathway aev00540
Class: Metabolism > Glycan biosynthesis and metabolism
